CA1P biosynthesis

Organism: Sorghum bicolor
Source: SorghumBicolorCyc table of 20230103 (computationally predicted pathway/genome database)

Identifier: PWYQT-4433
Synonyms: 2-carboxy-D-arabinitol 1-phosphate biosynthesis
Pathway class: Sugar Derivative Biosynthesis

Summary (from the reference record of this pathway):
General Information: 2-carboxy-D-arabinitol 1-phosphate (CA1P) limits photosynthetic CO2 assimilation at low light because it is a potent, naturally occurring inhibitor of Rubisco (ribulose-1,5-bisphosphate carboxylase/oxygenase; see Calvin-Benson-Bassham cycle). Indeed, Rubisco is only active when an essential lysine residue within the large subunit is carbamylated with CO2 followed by coordination of Mg2+ to form a ternary complex at the catalytic site [PMID 11848907]. CA1P is a naturally occurring analogue of the transition-state of the carboxylase reaction. Its tight binding to the active site of carbamylated Rubisco inhibits the enzyme's catalytic activity [PMID 16593807]. CA1P is important in the diurnal regulation of photosynthesis, particularly during periods of low irradiance or darkness. On transition from dark to light, Rubisco activase promotes the release of CA1P from the catalytic site of Rubisco, and free CA1P is rendered noninhibitory by the action of a light-activated CA1P-phosphatase. CA1P has been shown to be synthesized in a variety of plant species including Arabidopsis thaliana [PMID 16668153] but its biosynthetic pathway has only been determined by radiotracer experiments [PMID 16669073, 11917127] and no enzymes of this biosynthetic process have been characterized.

Reactions in order:
1. β-D-fructofuranose 1,6-bisphosphate => hamamelose-2^1,5-bisphosphate (RXNQT-4146)
   no enzyme is linked to this step in the database
2. hamamelose-2^1,5-bisphosphate + 2 H2O => hamamelose + 2 phosphate (RXNQT-4147)
   no enzyme is linked to this step in the database
3. hamamelose => 2-carboxy-D-arabinitol (RXNQT-4148)
   no enzyme is linked to this step in the database
4. H2O + 2-carboxy-D-arabinitol 1-phosphate => phosphate + 2-carboxy-D-arabinitol (EC 3.1.3.63; 2-CARBOXY-D-ARABINITOL-1-PHOSPHATASE-RXN)
   enzyme: 2-carboxy-D-arabinitol-1-phosphatase, encoded by Sobic.005G036100

Genes (1): Sobic.005G036100
